Pathway: Chloroalkane and chloroalkene degradation - Gemella sp. oral taxon 928
KEGG pathway got00625
Organism: Gemella sp. oral taxon 928 (Prokaryotes > Bacteria > Bacilli > Gemella)
Projected from a reference pathway through KEGG orthologs, so not all of it need apply to this organism.
Class: Metabolism > Xenobiotics biodegradation and metabolism

[Reactions]
* Chloroacetaldehyde => Chloroacetic acid. Chloroacetaldehyde + NAD+ + H2O <=> Chloroacetic acid + NADH + H+ (R05286, EC 1.2.1.3). Catalysed by aldehyde dehydrogenase (NAD+): AXE85_04955.
* Chloroacetic acid => Glycolate. Chloroacetic acid + H2O <=> Glycolate + Hydrochloric acid (R05287, EC 3.8.1.2). Catalysed by 2-haloacid dehalogenase: AXE85_07275.
* trans-3-Chloro-2-propene-1-ol => trans-3-Chloroallyl aldehyde. trans-3-Chloro-2-propene-1-ol + NAD+ <=> trans-3-Chloroallyl aldehyde + NADH + H+ (R05233, EC 1.1.1.1). Catalysed by acetaldehyde dehydrogenase / alcohol dehydrogenase: AXE85_01295, AXE85_01330.
* trans-3-Chloroallyl aldehyde => trans-3-Chloroacrylic acid. trans-3-Chloroallyl aldehyde + H2O <=> trans-3-Chloroacrylic acid + 2 H+ (R05237, EC 1.2.1.3). Catalysed by aldehyde dehydrogenase (NAD+): AXE85_04955.
* cis-3-Chloro-2-propene-1-ol => cis-3-Chloroallyl aldehyde. cis-3-Chloro-2-propene-1-ol + NAD+ <=> cis-3-Chloroallyl aldehyde + NADH + H+ (R05234, EC 1.1.1.1). Catalysed by acetaldehyde dehydrogenase / alcohol dehydrogenase: AXE85_01295, AXE85_01330.
* cis-3-Chloroallyl aldehyde => cis-3-Chloroacrylic acid. cis-3-Chloroallyl aldehyde + H2O <=> cis-3-Chloroacrylic acid + 2 H+ (R05238, EC 1.2.1.3). Catalysed by aldehyde dehydrogenase (NAD+): AXE85_04955.
